Organism: Kluyveromyces lactis NRRL Y-1140. Proteins placed by automatic annotation (unreviewed entries).

Member: pyridoxal 5'-phosphate synthase (glutamine hydrolyzing) (EC 4.3.3.6). Genes: KLLA0_A00374g (Q6CYH5)
  aldehydo-D-ribose 5-phosphate + D-glyceraldehyde 3-phosphate + L-glutamine = pyridoxal 5'-phosphate + L-glutamate + phosphate + 3 H2O + H(+) [RHEA:31507]

Pathway: pyridoxal 5'-phosphate biosynthesis (cofactor biosynthesis) in Kluyveromyces lactis NRRL Y-1140.
